Organism: Muriicola soli MMS17-SY002, genome GCF_004139715.1 (Bacteroidota); 1 of 25 orthologous groups of one pathway present.

- TssD, Type VI secretion system tube protein TssD/Hcp (COG3157): EQY75_RS06115 (WP_129603814.1, 171 aa)
Not found in this genome: TssA (COG3515), TssB (COG3516), TssC (COG3517), TssE (COG3518), TssF (COG3519), TssG (COG3520), TssI (COG3501), TssJ (COG3521), TssK (COG3522), TssL (COG3455), TssM (COG3523), TssN (COG6047), TssO (COG6048), Fha1 (COG3456), PAAR (COG4104), TagF (COG3913), TagJ (COG4455), TagO (COG6040), Tai4 (COG6045), Tsi6 (COG6042), Tsi6 (COG6043), TsiV (COG6046), Tae4 (COG6044), VasL (COG6041)

Pathway or system: Type VI secretion system.
